# Mannose type O-glycan biosynthesis - Athene cunicularia (burrowing owl)
KEGG pathway acun00515
Organism: Athene cunicularia (burrowing owl) (Eukaryotes > Animals > Birds > Strigiformes)
Derived from the reference map by orthology, which does not show that the pathway is active here.
Only part of this genome's gene assignments is listed here.
Class: Metabolism > Glycan biosynthesis and metabolism

Biosynthesis of mammalian O-mannosyl glycans is initiated by the transfer of mannose from mannose-P-Dol to serine or threonine residue, followed by extensions with N-acetylglucosamine (GlcNAc) and galactose (Gal) to generate core M1, M2 and M3 glycans. Core M1 and M2 glycans can then be further attached by fucose residues, sialic acid terminals and sulfatded glucuroinc acid terminals. Core M3 glycan is involved in the synthesis of alpha-dystroglycan, a heavily glycosylated protein found in muscle and brain tissues. Core M3 glycan contains a tandem repeat of ribitol 5-phosphate (Rbo5P) and -alpha3-GlcA-beta3-Xyl- repeating structures. Defects of genes encoding core glycans and modified core M3 glycans are associated with various congenital diseases, such as muscular dystrophies caused by reduced O-mannosylation of alpha-dystroglycan in skeletal muscles.

O-glycan biosynthesis, mannose type (core M3) (module M00872, partly present):
(1) Dolichyl phosphate D-mannose + [Protein]-L-serine => (Man)1 (Ser/Thr)1. Dolichyl phosphate D-mannose + [Protein]-L-serine <=> Dolichyl phosphate + G13027 (R07620, EC 2.4.1.109). Catalysed by dolichyl-phosphate-mannose-protein mannosyltransferase: POMT2 (113480666), POMT1 (113486530).
(2) (Man)1 (Ser/Thr)1 => (GlcNAc)1 (Man)1 (Ser/Thr)1. UDP-N-acetyl-D-glucosamine + G13027 <=> UDP + G13087 (R11407, EC 2.4.1.312). Catalysed by protein O-mannose beta-1,4-N-acetylglucosaminyltransferase: POMGNT2 (113477085).
(3) (GlcNAc)1 (Man)1 (Ser/Thr)1 => O-mannose core M3. G13087 + UDP-N-acetyl-D-galactosamine <=> O-mannose core M3 + UDP (R12292, EC 2.4.1.313). Catalysed by beta-1,3-N-acetylgalactosaminyltransferase 2: B3GALNT2 (113477903).
(4) O-mannose core M3 => Phospho-core M3. O-mannose core M3 + ATP <=> Phospho-core M3 + ADP (R12293, EC 2.7.1.183). Catalysed by glycoprotein-mannosyl O6-kinase: POMK (113479861).
(5) New starting compound: CTP + D-Ribitol 5-phosphate => CDP-ribitol. CTP + D-Ribitol 5-phosphate <=> Diphosphate + CDP-ribitol (R02921, EC 2.7.7.40). Catalysed by D-ribitol-5-phosphate cytidylyltransferase: CRPPA (113476565).
(6) CDP-ribitol + Phospho-core M3 => (GalNAc)1 (GlcNAc)1 (Man)1 (Rib-ol)1 (P)2 (Ser/Thr)1. Phospho-core M3 + CDP-ribitol <=> G13093 + CMP (R12294, EC 2.7.8.-). Catalysed by fukutin: FKTN (113490080).
(7) (GalNAc)1 (GlcNAc)1 (Man)1 (Rib-ol)1 (P)2 (Ser/Thr)1 => (GalNAc)1 (GlcNAc)1 (Man)1 (Rib-ol)2 (P)3 (Ser/Thr)1. Reaction R12295.
(8) (GalNAc)1 (GlcNAc)1 (Man)1 (Rib-ol)2 (P)3 (Ser/Thr)1 => (GalNAc)1 (GlcNAc)1 (Man)1 (Rib-ol)2 (Xyl)1 (P)3 (Ser/Thr)1. UDP-D-xylose + G13094 <=> UDP + G13095 (R12244, EC 2.4.2.61). Catalysed by alpha-dystroglycan beta1,4-xylosyltransferase: RXYLT1 (113491375).
(9) (GalNAc)1 (GlcNAc)1 (Man)1 (Rib-ol)2 (Xyl)1 (P)3 (Ser/Thr)1 => (GalNAc)1 (GlcA)1 (GlcNAc)1 (Man)1 (Rib-ol)2 (Xyl)1 (P)3 (Ser/Thr)1. Reaction R12296.
(10) (GalNAc)1 (GlcA)1 (GlcNAc)1 (Man)1 (Rib-ol)2 (Xyl)1 (P)3 (Ser/Thr)1 => (GalNAc)1 (GlcA)1 (GlcNAc)1 (Man)1 (Rib-ol)2 (Xyl)2 (P)3 (Ser/Thr)1. G13096 + UDP-D-xylose <=> G13097 + UDP (R12297, EC 2.4.2.-). Catalysed by glycosyltransferase-like protein LARGE: LARGE2 (113480715), LARGE1 (113482026).
(11) (GalNAc)1 (GlcA)1 (GlcNAc)1 (Man)1 (Rib-ol)2 (Xyl)2 (P)3 (Ser/Thr)1 => (GalNAc)1 (GlcA)2 (GlcNAc)1 (Man)1 (Rib-ol)2 (Xyl)2 (P)3 (Ser/Thr)1. G13097 + UDP-D-glucuronate <=> G13098 + UDP (R12298, EC 2.4.1.-). Catalysed by glycosyltransferase-like protein LARGE: LARGE2, LARGE1.

Further reactions:
* (Man)1 (Ser/Thr)1 => (GlcNAc)1 (Man)1 (Ser/Thr)1. UDP-N-acetyl-D-glucosamine + G13027 <=> UDP + G13026 (R07619, EC 2.4.1.-). Catalysed by beta-1,2-N-acetylglucosaminyltransferase: POMGNT1 (113483033).
* (GlcNAc)1 (Man)1 (Ser/Thr)1 => (GlcNAc)2 (Man)1 (Ser/Thr)1. UDP-N-acetyl-D-glucosamine + G13026 <=> UDP + G13028 (R07621, EC 2.4.1.-). Catalysed by mannosyl alpha-1,6-glycoprotein beta-1,6-N-acetyl-glucosaminyltransferase, isozyme B: MGAT5B (113486784).

Other genes on the map:
* 113480922: galactosylgalactosylxylosylprotein 3-beta-glucuronosyltransferase 1 [K00735; EC 2.4.1.135]
* B3GAT1 (113488526): galactosylgalactosylxylosylprotein 3-beta-glucuronosyltransferase 1 [K00735; EC 2.4.1.135]
* ST3GAL3 (113482641): N-acetyllactosaminide alpha-2,3-sialyltransferase (sialyltransferase 6) [K00781; EC 2.4.3.6]
* FUT9 (113478454): 4-galactosyl-N-acetylglucosaminide 3-alpha-L-fucosyltransferase [K03663; EC 2.4.1.152]
* FUT4 (113483674): galactoside alpha-1,3-fucosyltransferase 4 [K07632; EC 2.4.1.-]
* B4GALT1 (113490200): beta-1,4-galactosyltransferase 1 [K07966; EC 2.4.1.22, 2.4.1.90, 2.4.1.38, 2.4.1.-]
* B4GALT2 (113483103): beta-1,4-galactosyltransferase 2 [K07967; EC 2.4.1.22, 2.4.1.90, 2.4.1.38, 2.4.1.-]
* B4GALT3 (113485122): beta-1,4-galactosyltransferase 3 [K07968; EC 2.4.1.90, 2.4.1.38, 2.4.1.-]
* CHST10 (113477885): carbohydrate 3-sulfotransferase 10 [K09674; EC 2.8.2.-]
